Glutathione biosynthesis in Hyaloscypha variabilis F

Class: Sulfur metabolism. Proteins placed by automatic annotation (unreviewed entries).

Sub-pathway: glutathione from L-cysteine and L-glutamate
Step 1 of 2: glutamate--cysteine ligase (EC 6.3.2.2). Genes: L207DRAFT_227912 (A0A2J6QVB2)
  L-cysteine + L-glutamate + ATP = gamma-L-glutamyl-L-cysteine + ADP + phosphate + H(+) [RHEA:13285]
Step 2 of 2: glutathione synthase (EC 6.3.2.3). Genes: L207DRAFT_515193 (A0A2J6RDT7), L207DRAFT_421800 (A0A2J6S1Q3)
  gamma-L-glutamyl-L-cysteine + glycine + ATP = glutathione + ADP + phosphate + H(+) [RHEA:13557]

Not placed at a step:
Other members. Genes: L207DRAFT_541518 (A0A2J6S3F2)
